Organism: Oryza rufipogon
Source: PlantRegMap (part 5 of 8)
Method: promoter scan with the factor's binding motif, no further support

Genes with the motif in their promoter, continued:
ORUFI05G19670, ORUFI05G19690, ORUFI05G19750, ORUFI05G19760, ORUFI05G19770, ORUFI05G19800, ORUFI05G19820, ORUFI05G19840, ORUFI05G19860, ORUFI05G19870, ORUFI05G19880, ORUFI05G19890, ORUFI05G19900, ORUFI05G19940, ORUFI05G19970, ORUFI05G19980, ORUFI05G19990, ORUFI05G20020, ORUFI05G20030, ORUFI05G20070, ORUFI05G20090, ORUFI05G20100, ORUFI05G20130, ORUFI05G20150, ORUFI05G20180,
ORUFI05G20190, ORUFI05G20200, ORUFI05G20210, ORUFI05G20270, ORUFI05G20280, ORUFI05G20300, ORUFI05G20310, ORUFI05G20330, ORUFI05G20360, ORUFI05G20390, ORUFI05G20410, ORUFI05G20420, ORUFI05G20430, ORUFI05G20440, ORUFI05G20460, ORUFI05G20500, ORUFI05G20520, ORUFI05G20540, ORUFI05G20550, ORUFI05G20560, ORUFI05G20570, ORUFI05G20600, ORUFI05G20620, ORUFI05G20630, ORUFI05G20640,
ORUFI05G20650, ORUFI05G20680, ORUFI05G20720, ORUFI05G20730, ORUFI05G20750, ORUFI05G20760, ORUFI05G20770, ORUFI05G20800, ORUFI05G20820, ORUFI05G20830, ORUFI05G20860, ORUFI05G20890, ORUFI05G20900, ORUFI05G20920, ORUFI05G20960, ORUFI05G20970, ORUFI05G21010, ORUFI05G21050, ORUFI05G21060, ORUFI05G21070, ORUFI05G21080, ORUFI05G21090, ORUFI05G21120, ORUFI05G21130, ORUFI05G21140,
ORUFI05G21170, ORUFI05G21190, ORUFI05G21200, ORUFI05G21240, ORUFI05G21310, ORUFI05G21380, ORUFI05G21400, ORUFI05G21410, ORUFI05G21420, ORUFI05G21430, ORUFI05G21440, ORUFI05G21470, ORUFI05G21480, ORUFI05G21500, ORUFI05G21510, ORUFI05G21520, ORUFI05G21530, ORUFI05G21550, ORUFI05G21560, ORUFI05G21590, ORUFI05G21600, ORUFI05G21620, ORUFI05G21630, ORUFI05G21640, ORUFI05G21660,
ORUFI05G21670, ORUFI05G21720, ORUFI05G21790, ORUFI05G21800, ORUFI05G21820, ORUFI05G21840, ORUFI05G21890, ORUFI05G21900, ORUFI05G21950, ORUFI05G21960, ORUFI05G22000, ORUFI05G22010, ORUFI05G22020, ORUFI05G22040, ORUFI05G22050, ORUFI05G22090, ORUFI05G22100, ORUFI05G22140, ORUFI05G22150, ORUFI05G22200, ORUFI05G22240, ORUFI05G22260, ORUFI05G22270, ORUFI05G22300, ORUFI05G22310,
ORUFI05G22320, ORUFI05G22350, ORUFI05G22360, ORUFI05G22390, ORUFI05G22400, ORUFI05G22410, ORUFI05G22420, ORUFI05G22430, ORUFI05G22450, ORUFI05G22520, ORUFI05G22540, ORUFI05G22560, ORUFI05G22630, ORUFI05G22640, ORUFI05G22650, ORUFI05G22680, ORUFI05G22710, ORUFI05G22730, ORUFI05G22750, ORUFI05G22790, ORUFI05G22810, ORUFI05G22820, ORUFI05G22830, ORUFI05G22850, ORUFI05G22860,
ORUFI05G22870, ORUFI05G22890, ORUFI05G22900, ORUFI05G22930, ORUFI05G22950, ORUFI05G23030, ORUFI05G23070, ORUFI05G23080, ORUFI05G23090, ORUFI05G23100, ORUFI05G23110, ORUFI05G23140, ORUFI05G23180, ORUFI05G23230, ORUFI05G23240, ORUFI05G23250, ORUFI05G23260, ORUFI05G23270, ORUFI05G23430, ORUFI05G23450, ORUFI05G23470, ORUFI05G23480, ORUFI05G23490, ORUFI05G23500, ORUFI05G23520,
ORUFI05G23540, ORUFI05G23550, ORUFI05G23560, ORUFI05G23610, ORUFI05G23640, ORUFI05G23670, ORUFI05G23680, ORUFI05G23700, ORUFI05G23710, ORUFI05G23770, ORUFI05G23790, ORUFI05G23810, ORUFI05G23840, ORUFI05G23850, ORUFI05G23860, ORUFI05G23870, ORUFI05G23900, ORUFI05G23960, ORUFI05G23970, ORUFI05G24000, ORUFI05G24040, ORUFI05G24050, ORUFI05G24060, ORUFI05G24090, ORUFI05G24120,
ORUFI05G24130, ORUFI05G24140, ORUFI05G24190, ORUFI05G24220, ORUFI05G24240, ORUFI05G24250, ORUFI05G24260, ORUFI05G24290, ORUFI05G24330, ORUFI05G24350, ORUFI05G24360, ORUFI05G24380, ORUFI05G24400, ORUFI05G24410, ORUFI05G24430, ORUFI05G24480, ORUFI05G24510, ORUFI05G24530, ORUFI05G24540, ORUFI05G24560, ORUFI05G24570, ORUFI05G24580, ORUFI05G24670, ORUFI05G24680, ORUFI05G24690,
ORUFI05G24720, ORUFI05G24740, ORUFI05G24750, ORUFI05G24780, ORUFI05G24810, ORUFI05G24840, ORUFI05G24850, ORUFI05G24860, ORUFI05G24880, ORUFI05G24890, ORUFI05G24900, ORUFI05G24930, ORUFI05G24950, ORUFI05G24970, ORUFI05G25020, ORUFI05G25030, ORUFI05G25050, ORUFI05G25060, ORUFI05G25090, ORUFI05G25130, ORUFI05G25140, ORUFI05G25150, ORUFI05G25170, ORUFI05G25180, ORUFI05G25230,
ORUFI05G25250, ORUFI05G25270, ORUFI05G25280, ORUFI05G25290, ORUFI05G25330, ORUFI05G25340, ORUFI05G25380, ORUFI05G25420, ORUFI05G25450, ORUFI05G25460, ORUFI05G25500, ORUFI05G25520, ORUFI05G25550, ORUFI05G25570, ORUFI05G25580, ORUFI05G25600, ORUFI05G25670, ORUFI05G25680, ORUFI05G25700, ORUFI05G25730, ORUFI05G25770, ORUFI05G25780, ORUFI05G25790, ORUFI05G25800, ORUFI05G25830,
ORUFI05G25860, ORUFI05G25930, ORUFI05G25940, ORUFI05G26010, ORUFI05G26020, ORUFI05G26070, ORUFI05G26090, ORUFI05G26100, ORUFI05G26110, ORUFI05G26130, ORUFI05G26160, ORUFI05G26210, ORUFI05G26240, ORUFI05G26270, ORUFI05G26280, ORUFI05G26290, ORUFI05G26360, ORUFI05G26370, ORUFI05G26380, ORUFI05G26420, ORUFI05G26430, ORUFI05G26440, ORUFI05G26450, ORUFI05G26460, ORUFI05G26470,
ORUFI05G26490, ORUFI05G26510, ORUFI05G26530, ORUFI05G26540, ORUFI05G26550, ORUFI05G26560, ORUFI05G26580, ORUFI05G26590, ORUFI05G26600, ORUFI05G26610, ORUFI05G26640, ORUFI05G26650, ORUFI05G26660, ORUFI05G26690, ORUFI05G26700, ORUFI05G26710, ORUFI05G26720, ORUFI05G26730, ORUFI05G26740, ORUFI05G26750, ORUFI05G26760, ORUFI05G26790, ORUFI05G26810, ORUFI05G26840, ORUFI05G26850,
ORUFI05G26860, ORUFI05G26890, ORUFI05G26910, ORUFI05G26930, ORUFI05G26950, ORUFI05G26960, ORUFI05G26980, ORUFI05G27000, ORUFI05G27040, ORUFI05G27050, ORUFI05G27060, ORUFI05G27110, ORUFI05G27120, ORUFI05G27130, ORUFI05G27140, ORUFI05G27170, ORUFI05G27180, ORUFI05G27190, ORUFI05G27230, ORUFI05G27250, ORUFI05G27270, ORUFI05G27280, ORUFI05G27320, ORUFI05G27330, ORUFI05G27340,
ORUFI05G27370, ORUFI05G27380, ORUFI05G27400, ORUFI05G27410, ORUFI05G27430, ORUFI05G27440, ORUFI05G27450, ORUFI05G27490, ORUFI05G27510, ORUFI05G27540, ORUFI05G27560, ORUFI05G27570, ORUFI05G27580, ORUFI05G27590, ORUFI05G27610, ORUFI05G27650, ORUFI05G27660, ORUFI05G27680, ORUFI05G27710, ORUFI05G27720, ORUFI05G27730, ORUFI05G27740, ORUFI05G27770, ORUFI05G27810, ORUFI05G27840,
ORUFI05G27850, ORUFI05G27870, ORUFI05G27890, ORUFI05G27900, ORUFI05G27920, ORUFI05G27940, ORUFI05G27950, ORUFI05G27990, ORUFI05G28000, ORUFI05G28010, ORUFI05G28030, ORUFI05G28050, ORUFI05G28060, ORUFI05G28080, ORUFI05G28090, ORUFI05G28100, ORUFI05G28110, ORUFI05G28120, ORUFI05G28130, ORUFI05G28220, ORUFI05G28240, ORUFI05G28340, ORUFI05G28350, ORUFI05G28360, ORUFI05G28380,
ORUFI05G28400, ORUFI05G28460, ORUFI05G28480, ORUFI05G28490, ORUFI05G28510, ORUFI05G28520, ORUFI05G28540, ORUFI05G28570, ORUFI05G28580, ORUFI05G28590, ORUFI05G28600, ORUFI05G28610, ORUFI05G28620, ORUFI05G28660, ORUFI05G28680, ORUFI05G28690, ORUFI05G28700, ORUFI05G28720, ORUFI05G28750, ORUFI05G28780, ORUFI05G28800, ORUFI05G28820, ORUFI05G28850, ORUFI05G28860, ORUFI05G28870,
ORUFI05G28900, ORUFI05G28920, ORUFI05G28960, ORUFI05G28990, ORUFI05G29030, ORUFI05G29040, ORUFI05G29050, ORUFI05G29070, ORUFI05G29080, ORUFI05G29090, ORUFI05G29110, ORUFI05G29120, ORUFI05G29140, ORUFI05G29200, ORUFI05G29230, ORUFI05G29240, ORUFI05G29270, ORUFI05G29280, ORUFI05G29330, ORUFI05G29370, ORUFI05G29390, ORUFI05G29410, ORUFI05G29420, ORUFI05G29460, ORUFI05G29490,
ORUFI05G29500, ORUFI05G29510, ORUFI05G29520, ORUFI05G29540, ORUFI05G29560, ORUFI05G29600, ORUFI05G29620, ORUFI05G29630, ORUFI05G29660, ORUFI05G29680, ORUFI05G29720, ORUFI05G29830, ORUFI05G29870, ORUFI05G29890, ORUFI05G29920, ORUFI05G29930, ORUFI05G29940, ORUFI05G29960, ORUFI05G29970, ORUFI05G30000, ORUFI05G30020, ORUFI05G30030, ORUFI05G30050, ORUFI05G30070, ORUFI05G30080,
ORUFI05G30090, ORUFI05G30120, ORUFI05G30140, ORUFI05G30170, ORUFI05G30200, ORUFI05G30210, ORUFI05G30220, ORUFI05G30230, ORUFI05G30240, ORUFI05G30260, ORUFI05G30270, ORUFI05G30280, ORUFI05G30290, ORUFI05G30310, ORUFI06G00030, ORUFI06G00040, ORUFI06G00050, ORUFI06G00170, ORUFI06G00200, ORUFI06G00230, ORUFI06G00240, ORUFI06G00260, ORUFI06G00310, ORUFI06G00330, ORUFI06G00480,
ORUFI06G00520, ORUFI06G00530, ORUFI06G00540, ORUFI06G00560, ORUFI06G00590, ORUFI06G00610, ORUFI06G00660, ORUFI06G00680, ORUFI06G00700, ORUFI06G00730, ORUFI06G00750, ORUFI06G00780, ORUFI06G00800, ORUFI06G00820, ORUFI06G00830, ORUFI06G00880, ORUFI06G00900, ORUFI06G00930, ORUFI06G00980, ORUFI06G00990, ORUFI06G01000, ORUFI06G01020, ORUFI06G01030, ORUFI06G01040, ORUFI06G01080,
ORUFI06G01090, ORUFI06G01110, ORUFI06G01120, ORUFI06G01150, ORUFI06G01160, ORUFI06G01180, ORUFI06G01190, ORUFI06G01220, ORUFI06G01250, ORUFI06G01290, ORUFI06G01320, ORUFI06G01330, ORUFI06G01360, ORUFI06G01380, ORUFI06G01410, ORUFI06G01460, ORUFI06G01500, ORUFI06G01540, ORUFI06G01550, ORUFI06G01560, ORUFI06G01600, ORUFI06G01640, ORUFI06G01650, ORUFI06G01690, ORUFI06G01730,
ORUFI06G01740, ORUFI06G01760, ORUFI06G01780, ORUFI06G01790, ORUFI06G01840, ORUFI06G01880, ORUFI06G01900, ORUFI06G01910, ORUFI06G01930, ORUFI06G01970, ORUFI06G01990, ORUFI06G02000, ORUFI06G02010, ORUFI06G02050, ORUFI06G02060, ORUFI06G02090, ORUFI06G02110, ORUFI06G02120, ORUFI06G02130, ORUFI06G02170, ORUFI06G02210, ORUFI06G02240, ORUFI06G02250, ORUFI06G02260, ORUFI06G02270,
ORUFI06G02290, ORUFI06G02310, ORUFI06G02340, ORUFI06G02350, ORUFI06G02360, ORUFI06G02370, ORUFI06G02390, ORUFI06G02410, ORUFI06G02430, ORUFI06G02440, ORUFI06G02450, ORUFI06G02460, ORUFI06G02470, ORUFI06G02510, ORUFI06G02530, ORUFI06G02590, ORUFI06G02600, ORUFI06G02610, ORUFI06G02620, ORUFI06G02660, ORUFI06G02680, ORUFI06G02740, ORUFI06G02760, ORUFI06G02770, ORUFI06G02780,
ORUFI06G02790, ORUFI06G02830, ORUFI06G02860, ORUFI06G02870, ORUFI06G02930, ORUFI06G02950, ORUFI06G02960, ORUFI06G02970, ORUFI06G02990, ORUFI06G03010, ORUFI06G03020, ORUFI06G03040, ORUFI06G03060, ORUFI06G03150, ORUFI06G03160, ORUFI06G03180, ORUFI06G03270, ORUFI06G03280, ORUFI06G03290, ORUFI06G03300, ORUFI06G03330, ORUFI06G03340, ORUFI06G03350, ORUFI06G03360, ORUFI06G03370,
ORUFI06G03390, ORUFI06G03400, ORUFI06G03430, ORUFI06G03440, ORUFI06G03490, ORUFI06G03500, ORUFI06G03510, ORUFI06G03520, ORUFI06G03580, ORUFI06G03590, ORUFI06G03610, ORUFI06G03620, ORUFI06G03640, ORUFI06G03660, ORUFI06G03680, ORUFI06G03700, ORUFI06G03710, ORUFI06G03720, ORUFI06G03770, ORUFI06G03780, ORUFI06G03810, ORUFI06G03820, ORUFI06G03860, ORUFI06G03900, ORUFI06G03940,
ORUFI06G03950, ORUFI06G03960, ORUFI06G03980, ORUFI06G03990, ORUFI06G04000, ORUFI06G04020, ORUFI06G04030, ORUFI06G04040, ORUFI06G04060, ORUFI06G04090, ORUFI06G04120, ORUFI06G04140, ORUFI06G04160, ORUFI06G04170, ORUFI06G04210, ORUFI06G04260, ORUFI06G04300, ORUFI06G04340, ORUFI06G04420, ORUFI06G04430, ORUFI06G04440, ORUFI06G04460, ORUFI06G04470, ORUFI06G04480, ORUFI06G04490,
ORUFI06G04510, ORUFI06G04520, ORUFI06G04530, ORUFI06G04540, ORUFI06G04570, ORUFI06G04590, ORUFI06G04620, ORUFI06G04640, ORUFI06G04680, ORUFI06G04700, ORUFI06G04720, ORUFI06G04730, ORUFI06G04750, ORUFI06G04760, ORUFI06G04770, ORUFI06G04780, ORUFI06G04790, ORUFI06G04800, ORUFI06G04830, ORUFI06G04860, ORUFI06G04870, ORUFI06G04880, ORUFI06G04890, ORUFI06G04900, ORUFI06G04910,
ORUFI06G04920, ORUFI06G04960, ORUFI06G04980, ORUFI06G04990, ORUFI06G05030, ORUFI06G05050, ORUFI06G05060, ORUFI06G05090, ORUFI06G05110, ORUFI06G05130, ORUFI06G05160, ORUFI06G05190, ORUFI06G05200, ORUFI06G05220, ORUFI06G05260, ORUFI06G05300, ORUFI06G05320, ORUFI06G05340, ORUFI06G05360, ORUFI06G05370, ORUFI06G05380, ORUFI06G05440, ORUFI06G05470, ORUFI06G05520, ORUFI06G05540,
ORUFI06G05560, ORUFI06G05580, ORUFI06G05590, ORUFI06G05610, ORUFI06G05630, ORUFI06G05640, ORUFI06G05710, ORUFI06G05780, ORUFI06G05790, ORUFI06G05800, ORUFI06G05810, ORUFI06G05830, ORUFI06G05840, ORUFI06G05850, ORUFI06G05860, ORUFI06G05870, ORUFI06G05880, ORUFI06G05920, ORUFI06G05930, ORUFI06G05940, ORUFI06G05960, ORUFI06G05970, ORUFI06G05990, ORUFI06G06010, ORUFI06G06030,
ORUFI06G06040, ORUFI06G06070, ORUFI06G06080, ORUFI06G06090, ORUFI06G06110, ORUFI06G06130, ORUFI06G06190, ORUFI06G06260, ORUFI06G06280, ORUFI06G06360, ORUFI06G06370, ORUFI06G06400, ORUFI06G06410, ORUFI06G06420, ORUFI06G06440, ORUFI06G06510, ORUFI06G06520, ORUFI06G06530, ORUFI06G06560, ORUFI06G06600, ORUFI06G06610, ORUFI06G06630, ORUFI06G06640, ORUFI06G06700, ORUFI06G06710,
ORUFI06G06730, ORUFI06G06760, ORUFI06G06780, ORUFI06G06800, ORUFI06G06820, ORUFI06G06850, ORUFI06G06870, ORUFI06G06920, ORUFI06G06930, ORUFI06G06960, ORUFI06G06970, ORUFI06G07000, ORUFI06G07010, ORUFI06G07020, ORUFI06G07040, ORUFI06G07070, ORUFI06G07090, ORUFI06G07130, ORUFI06G07160, ORUFI06G07170, ORUFI06G07190, ORUFI06G07200, ORUFI06G07230, ORUFI06G07240, ORUFI06G07250,
ORUFI06G07260, ORUFI06G07270, ORUFI06G07300, ORUFI06G07320, ORUFI06G07330, ORUFI06G07340, ORUFI06G07360, ORUFI06G07380, ORUFI06G07390, ORUFI06G07400, ORUFI06G07410, ORUFI06G07420, ORUFI06G07440, ORUFI06G07470, ORUFI06G07490, ORUFI06G07510, ORUFI06G07520, ORUFI06G07540, ORUFI06G07550, ORUFI06G07560, ORUFI06G07570, ORUFI06G07580, ORUFI06G07590, ORUFI06G07600, ORUFI06G07610,
ORUFI06G07640, ORUFI06G07650, ORUFI06G07660, ORUFI06G07670, ORUFI06G07700, ORUFI06G07720, ORUFI06G07730, ORUFI06G07760, ORUFI06G07770, ORUFI06G07810, ORUFI06G07840, ORUFI06G07870, ORUFI06G07880, ORUFI06G07890, ORUFI06G07930, ORUFI06G07960, ORUFI06G07970, ORUFI06G07980, ORUFI06G08000, ORUFI06G08020, ORUFI06G08030, ORUFI06G08040, ORUFI06G08060, ORUFI06G08080, ORUFI06G08090,
ORUFI06G08120, ORUFI06G08130, ORUFI06G08140, ORUFI06G08200, ORUFI06G08240, ORUFI06G08250, ORUFI06G08260, ORUFI06G08270, ORUFI06G08300, ORUFI06G08320, ORUFI06G08330, ORUFI06G08340, ORUFI06G08360, ORUFI06G08370, ORUFI06G08380, ORUFI06G08400, ORUFI06G08430, ORUFI06G08440, ORUFI06G08450, ORUFI06G08480, ORUFI06G08490, ORUFI06G08500, ORUFI06G08510, ORUFI06G08530, ORUFI06G08600,
ORUFI06G08620, ORUFI06G08700, ORUFI06G08710, ORUFI06G08720, ORUFI06G08740, ORUFI06G08780, ORUFI06G08790, ORUFI06G08840, ORUFI06G08900, ORUFI06G08910, ORUFI06G08930, ORUFI06G08950, ORUFI06G08990, ORUFI06G09000, ORUFI06G09010, ORUFI06G09020, ORUFI06G09030, ORUFI06G09060, ORUFI06G09070, ORUFI06G09140, ORUFI06G09160, ORUFI06G09190, ORUFI06G09270, ORUFI06G09300, ORUFI06G09320,
ORUFI06G09390, ORUFI06G09440, ORUFI06G09450, ORUFI06G09460, ORUFI06G09470, ORUFI06G09480, ORUFI06G09500, ORUFI06G09520, ORUFI06G09570, ORUFI06G09580, ORUFI06G09600, ORUFI06G09610, ORUFI06G09620, ORUFI06G09630, ORUFI06G09640, ORUFI06G09660, ORUFI06G09680, ORUFI06G09690, ORUFI06G09700, ORUFI06G09720, ORUFI06G09740, ORUFI06G09760, ORUFI06G09770, ORUFI06G09780, ORUFI06G09790,
ORUFI06G09800, ORUFI06G09810, ORUFI06G09820, ORUFI06G09840, ORUFI06G09850, ORUFI06G09860, ORUFI06G09900, ORUFI06G09910, ORUFI06G09920, ORUFI06G09930, ORUFI06G09960, ORUFI06G09980, ORUFI06G09990, ORUFI06G10000, ORUFI06G10030, ORUFI06G10050, ORUFI06G10060, ORUFI06G10070, ORUFI06G10080, ORUFI06G10110, ORUFI06G10130, ORUFI06G10140, ORUFI06G10180, ORUFI06G10190, ORUFI06G10200,
ORUFI06G10230, ORUFI06G10240, ORUFI06G10260, ORUFI06G10300, ORUFI06G10310, ORUFI06G10320, ORUFI06G10330, ORUFI06G10360, ORUFI06G10370, ORUFI06G10400, ORUFI06G10440, ORUFI06G10460, ORUFI06G10470, ORUFI06G10500, ORUFI06G10510, ORUFI06G10520, ORUFI06G10530, ORUFI06G10550, ORUFI06G10570, ORUFI06G10580, ORUFI06G10600, ORUFI06G10610, ORUFI06G10660, ORUFI06G10690, ORUFI06G10710,
ORUFI06G10720, ORUFI06G10740, ORUFI06G10750, ORUFI06G10770, ORUFI06G10790, ORUFI06G10850, ORUFI06G10860, ORUFI06G10870, ORUFI06G10880, ORUFI06G10900, ORUFI06G10940, ORUFI06G10960, ORUFI06G10990, ORUFI06G11000, ORUFI06G11030, ORUFI06G11060, ORUFI06G11070, ORUFI06G11120, ORUFI06G11180, ORUFI06G11230, ORUFI06G11260, ORUFI06G11290, ORUFI06G11370, ORUFI06G11410, ORUFI06G11430,
ORUFI06G11470, ORUFI06G11490, ORUFI06G11500, ORUFI06G11510, ORUFI06G11520, ORUFI06G11550, ORUFI06G11560, ORUFI06G11570, ORUFI06G11600, ORUFI06G11620, ORUFI06G11630, ORUFI06G11640, ORUFI06G11670, ORUFI06G11710, ORUFI06G11720, ORUFI06G11730, ORUFI06G11760, ORUFI06G11780, ORUFI06G11790, ORUFI06G11800, ORUFI06G11810, ORUFI06G11880, ORUFI06G11890, ORUFI06G11910, ORUFI06G11950,
ORUFI06G11960, ORUFI06G12030, ORUFI06G12050, ORUFI06G12100, ORUFI06G12130, ORUFI06G12190, ORUFI06G12250, ORUFI06G12260, ORUFI06G12270, ORUFI06G12290, ORUFI06G12300, ORUFI06G12320, ORUFI06G12360, ORUFI06G12370, ORUFI06G12380, ORUFI06G12420, ORUFI06G12450, ORUFI06G12480, ORUFI06G12490, ORUFI06G12500, ORUFI06G12550, ORUFI06G12560, ORUFI06G12570, ORUFI06G12580, ORUFI06G12620,
ORUFI06G12640, ORUFI06G12660, ORUFI06G12670, ORUFI06G12700, ORUFI06G12760, ORUFI06G12790, ORUFI06G12800, ORUFI06G12850, ORUFI06G12890, ORUFI06G12910, ORUFI06G12970, ORUFI06G12980, ORUFI06G13200, ORUFI06G13210, ORUFI06G13220, ORUFI06G13260, ORUFI06G13380, ORUFI06G13390, ORUFI06G13400, ORUFI06G13420, ORUFI06G13440, ORUFI06G13450, ORUFI06G13460, ORUFI06G13470, ORUFI06G13480,
ORUFI06G13490, ORUFI06G13510, ORUFI06G13520, ORUFI06G13560, ORUFI06G13570, ORUFI06G13590, ORUFI06G13610, ORUFI06G13640, ORUFI06G13650, ORUFI06G13660, ORUFI06G13680, ORUFI06G13690, ORUFI06G13750, ORUFI06G13770, ORUFI06G13800, ORUFI06G13820, ORUFI06G13830, ORUFI06G13870, ORUFI06G13880, ORUFI06G13890, ORUFI06G13900, ORUFI06G13910, ORUFI06G13950, ORUFI06G13970, ORUFI06G13990,
ORUFI06G14000, ORUFI06G14030, ORUFI06G14060, ORUFI06G14110, ORUFI06G14120, ORUFI06G14140, ORUFI06G14150, ORUFI06G14170, ORUFI06G14220, ORUFI06G14250, ORUFI06G14280, ORUFI06G14290, ORUFI06G14350, ORUFI06G14390, ORUFI06G14430, ORUFI06G14440, ORUFI06G14490, ORUFI06G14500, ORUFI06G14540, ORUFI06G14580, ORUFI06G14590, ORUFI06G14600, ORUFI06G14630, ORUFI06G14680, ORUFI06G14700,
ORUFI06G14750, ORUFI06G14780, ORUFI06G14810, ORUFI06G14840, ORUFI06G14850, ORUFI06G14860, ORUFI06G14870, ORUFI06G14890, ORUFI06G14910, ORUFI06G14920, ORUFI06G14940, ORUFI06G14950, ORUFI06G15080, ORUFI06G15110, ORUFI06G15130, ORUFI06G15140, ORUFI06G15180, ORUFI06G15230, ORUFI06G15270, ORUFI06G15300, ORUFI06G15310, ORUFI06G15330, ORUFI06G15350, ORUFI06G15400, ORUFI06G15420,
ORUFI06G15470, ORUFI06G15550, ORUFI06G15580, ORUFI06G15590, ORUFI06G15630, ORUFI06G15640, ORUFI06G15650, ORUFI06G15720, ORUFI06G15770, ORUFI06G15800, ORUFI06G15810, ORUFI06G15820, ORUFI06G15830, ORUFI06G15880, ORUFI06G15890, ORUFI06G15940, ORUFI06G15950, ORUFI06G15980, ORUFI06G16010, ORUFI06G16030, ORUFI06G16040, ORUFI06G16050, ORUFI06G16060, ORUFI06G16070, ORUFI06G16150,
ORUFI06G16170, ORUFI06G16220, ORUFI06G16310, ORUFI06G16320, ORUFI06G16330, ORUFI06G16380, ORUFI06G16390, ORUFI06G16400, ORUFI06G16430, ORUFI06G16470, ORUFI06G16500, ORUFI06G16510, ORUFI06G16550, ORUFI06G16600, ORUFI06G16620, ORUFI06G16640, ORUFI06G16650, ORUFI06G16730, ORUFI06G16750, ORUFI06G16760, ORUFI06G16820, ORUFI06G16830, ORUFI06G16850, ORUFI06G16890, ORUFI06G16930,
ORUFI06G16940, ORUFI06G16960, ORUFI06G16970, ORUFI06G16980, ORUFI06G16990, ORUFI06G17040, ORUFI06G17110, ORUFI06G17190, ORUFI06G17200, ORUFI06G17210, ORUFI06G17220, ORUFI06G17230, ORUFI06G17240, ORUFI06G17260, ORUFI06G17280, ORUFI06G17330, ORUFI06G17360, ORUFI06G17370, ORUFI06G17380, ORUFI06G17390, ORUFI06G17400, ORUFI06G17480, ORUFI06G17490, ORUFI06G17550, ORUFI06G17570,
ORUFI06G17610, ORUFI06G17730, ORUFI06G17770, ORUFI06G17790, ORUFI06G17800, ORUFI06G17810, ORUFI06G17840, ORUFI06G17880, ORUFI06G17890, ORUFI06G17920, ORUFI06G17930, ORUFI06G17950, ORUFI06G17960, ORUFI06G17970, ORUFI06G18060, ORUFI06G18110, ORUFI06G18150, ORUFI06G18160, ORUFI06G18190, ORUFI06G18200, ORUFI06G18210, ORUFI06G18230, ORUFI06G18300, ORUFI06G18310, ORUFI06G18320,
ORUFI06G18340, ORUFI06G18350, ORUFI06G18390, ORUFI06G18410, ORUFI06G18420, ORUFI06G18430, ORUFI06G18450, ORUFI06G18460, ORUFI06G18490, ORUFI06G18500, ORUFI06G18550, ORUFI06G18560, ORUFI06G18570, ORUFI06G18580, ORUFI06G18600, ORUFI06G18610, ORUFI06G18670, ORUFI06G18760, ORUFI06G18820, ORUFI06G18840, ORUFI06G18890, ORUFI06G18930, ORUFI06G18950, ORUFI06G18960, ORUFI06G18980,
ORUFI06G19000, ORUFI06G19030, ORUFI06G19080, ORUFI06G19100, ORUFI06G19110, ORUFI06G19120, ORUFI06G19130, ORUFI06G19150, ORUFI06G19160, ORUFI06G19200, ORUFI06G19230, ORUFI06G19250, ORUFI06G19290, ORUFI06G19310, ORUFI06G19350, ORUFI06G19360, ORUFI06G19370, ORUFI06G19380, ORUFI06G19410, ORUFI06G19420, ORUFI06G19440, ORUFI06G19470, ORUFI06G19520, ORUFI06G19530, ORUFI06G19590,
ORUFI06G19600, ORUFI06G19610, ORUFI06G19620, ORUFI06G19630, ORUFI06G19640, ORUFI06G19650, ORUFI06G19660, ORUFI06G19680, ORUFI06G19730, ORUFI06G19750, ORUFI06G19760, ORUFI06G19770, ORUFI06G19780, ORUFI06G19790, ORUFI06G19800, ORUFI06G19860, ORUFI06G19870, ORUFI06G19880, ORUFI06G19930, ORUFI06G19960, ORUFI06G19970, ORUFI06G19980, ORUFI06G19990, ORUFI06G20030, ORUFI06G20040,
ORUFI06G20070, ORUFI06G20090, ORUFI06G20100, ORUFI06G20120, ORUFI06G20130, ORUFI06G20140, ORUFI06G20150, ORUFI06G20160, ORUFI06G20210, ORUFI06G20250, ORUFI06G20270, ORUFI06G20290, ORUFI06G20310, ORUFI06G20370, ORUFI06G20420, ORUFI06G20470, ORUFI06G20480, ORUFI06G20540, ORUFI06G20590, ORUFI06G20610, ORUFI06G20620, ORUFI06G20630, ORUFI06G20660, ORUFI06G20680, ORUFI06G20700,
ORUFI06G20790, ORUFI06G20800, ORUFI06G20830, ORUFI06G20880, ORUFI06G20890, ORUFI06G20920, ORUFI06G21010, ORUFI06G21020, ORUFI06G21050, ORUFI06G21080, ORUFI06G21090, ORUFI06G21110, ORUFI06G21170, ORUFI06G21180, ORUFI06G21190, ORUFI06G21240, ORUFI06G21260, ORUFI06G21310, ORUFI06G21320, ORUFI06G21340, ORUFI06G21350, ORUFI06G21370, ORUFI06G21380, ORUFI06G21400, ORUFI06G21440,
ORUFI06G21450, ORUFI06G21480, ORUFI06G21490, ORUFI06G21510, ORUFI06G21530, ORUFI06G21550, ORUFI06G21560, ORUFI06G21570, ORUFI06G21590, ORUFI06G21600, ORUFI06G21610, ORUFI06G21620, ORUFI06G21640, ORUFI06G21670, ORUFI06G21690, ORUFI06G21700, ORUFI06G21720, ORUFI06G21730, ORUFI06G21740, ORUFI06G21760, ORUFI06G21770, ORUFI06G21850, ORUFI06G21860, ORUFI06G21910, ORUFI06G21920,
ORUFI06G21950, ORUFI06G21970, ORUFI06G21990, ORUFI06G22100, ORUFI06G22150, ORUFI06G22160, ORUFI06G22180, ORUFI06G22190, ORUFI06G22210, ORUFI06G22260, ORUFI06G22310, ORUFI06G22330, ORUFI06G22360, ORUFI06G22380, ORUFI06G22390, ORUFI06G22400, ORUFI06G22410, ORUFI06G22420, ORUFI06G22430, ORUFI06G22460, ORUFI06G22470, ORUFI06G22510, ORUFI06G22520, ORUFI06G22530, ORUFI06G22540,
ORUFI06G22590, ORUFI06G22600, ORUFI06G22630, ORUFI06G22660, ORUFI06G22730, ORUFI06G22740, ORUFI06G22770, ORUFI06G22790, ORUFI06G22870, ORUFI06G22880, ORUFI06G22900, ORUFI06G22910, ORUFI06G22920, ORUFI06G22930, ORUFI06G22950, ORUFI06G22960, ORUFI06G22990, ORUFI06G23020, ORUFI06G23030, ORUFI06G23040, ORUFI06G23050, ORUFI06G23100, ORUFI06G23170, ORUFI06G23180, ORUFI06G23190,
ORUFI06G23240, ORUFI06G23250, ORUFI06G23300, ORUFI06G23330, ORUFI06G23350, ORUFI06G23360, ORUFI06G23390, ORUFI06G23400, ORUFI06G23410, ORUFI06G23420, ORUFI06G23430, ORUFI06G23440, ORUFI06G23460, ORUFI06G23470, ORUFI06G23500, ORUFI06G23550, ORUFI06G23560, ORUFI06G23570, ORUFI06G23580, ORUFI06G23600, ORUFI06G23610, ORUFI06G23620, ORUFI06G23650, ORUFI06G23660, ORUFI06G23670,
ORUFI06G23690, ORUFI06G23720, ORUFI06G23750, ORUFI06G23760, ORUFI06G23770, ORUFI06G23780, ORUFI06G23790, ORUFI06G23810, ORUFI06G23820, ORUFI06G23830, ORUFI06G23870, ORUFI06G23890, ORUFI06G23900, ORUFI06G23910, ORUFI06G23920, ORUFI06G23960, ORUFI06G23980, ORUFI06G24020, ORUFI06G24100, ORUFI06G24120, ORUFI06G24130, ORUFI06G24150, ORUFI06G24160, ORUFI06G24170, ORUFI06G24210,
ORUFI06G24250, ORUFI06G24260, ORUFI06G24270, ORUFI06G24320, ORUFI06G24340, ORUFI06G24370, ORUFI06G24420, ORUFI06G24430, ORUFI06G24440, ORUFI06G24470, ORUFI06G24500, ORUFI06G24520, ORUFI06G24570, ORUFI06G24580, ORUFI06G24590, ORUFI06G24630, ORUFI06G24660, ORUFI06G24670, ORUFI06G24680, ORUFI06G24700, ORUFI06G24720, ORUFI06G24740, ORUFI06G24750, ORUFI06G24760, ORUFI06G24870,
ORUFI06G24910, ORUFI06G24920, ORUFI06G24960, ORUFI06G24970, ORUFI06G24990, ORUFI06G25010, ORUFI06G25020, ORUFI06G25030, ORUFI06G25040, ORUFI06G25050, ORUFI06G25100, ORUFI06G25120, ORUFI06G25170, ORUFI06G25200, ORUFI06G25230, ORUFI06G25240, ORUFI06G25250, ORUFI06G25260, ORUFI06G25320, ORUFI06G25330, ORUFI06G25340, ORUFI06G25410, ORUFI06G25450, ORUFI06G25460, ORUFI06G25470,
ORUFI06G25520, ORUFI06G25530, ORUFI06G25560, ORUFI06G25590, ORUFI06G25600, ORUFI06G25640, ORUFI06G25650, ORUFI06G25670, ORUFI06G25710, ORUFI06G25730, ORUFI06G25770, ORUFI06G25800, ORUFI06G25810, ORUFI06G25820, ORUFI06G25830, ORUFI06G25840, ORUFI06G25860, ORUFI06G25890, ORUFI06G25900, ORUFI06G25950, ORUFI06G25960, ORUFI06G25980, ORUFI06G25990, ORUFI06G26000, ORUFI06G26010,
ORUFI06G26020, ORUFI06G26040, ORUFI06G26060, ORUFI06G26070, ORUFI06G26150, ORUFI06G26170, ORUFI06G26180, ORUFI06G26200, ORUFI06G26210, ORUFI06G26220, ORUFI06G26280, ORUFI06G26330, ORUFI06G26370, ORUFI06G26390, ORUFI06G26400, ORUFI06G26550, ORUFI06G26560, ORUFI06G26590, ORUFI06G26620, ORUFI06G26630, ORUFI06G26640, ORUFI06G26650, ORUFI06G26670, ORUFI06G26680, ORUFI06G26700,
ORUFI06G26740, ORUFI06G26750, ORUFI06G26760, ORUFI06G26780, ORUFI06G26810, ORUFI06G26840, ORUFI06G26850, ORUFI06G26900, ORUFI06G26910, ORUFI06G26930, ORUFI06G26960, ORUFI06G27000, ORUFI06G27040, ORUFI06G27050, ORUFI06G27070, ORUFI06G27090, ORUFI06G27100, ORUFI06G27110, ORUFI06G27140, ORUFI06G27150, ORUFI06G27180, ORUFI06G27200, ORUFI06G27210, ORUFI06G27220, ORUFI06G27230,
ORUFI06G27240, ORUFI06G27250, ORUFI06G27280, ORUFI06G27340, ORUFI06G27370, ORUFI06G27380, ORUFI06G27410, ORUFI06G27420, ORUFI06G27430, ORUFI06G27440, ORUFI06G27450, ORUFI06G27460, ORUFI06G27470, ORUFI06G27520, ORUFI06G27530, ORUFI06G27540, ORUFI06G27570, ORUFI06G27630, ORUFI06G27670, ORUFI06G27680, ORUFI06G27690, ORUFI06G27710, ORUFI06G27720, ORUFI06G27740, ORUFI06G27750,
ORUFI06G27770, ORUFI06G27800, ORUFI06G27920, ORUFI06G27940, ORUFI06G27960, ORUFI06G27970, ORUFI06G27980, ORUFI06G28030, ORUFI06G28040, ORUFI06G28080, ORUFI06G28090, ORUFI06G28100, ORUFI06G28110, ORUFI06G28140, ORUFI06G28150, ORUFI06G28160, ORUFI06G28190, ORUFI06G28210, ORUFI06G28220, ORUFI06G28230, ORUFI06G28240, ORUFI06G28250, ORUFI06G28260, ORUFI06G28270, ORUFI06G28280,
ORUFI06G28320, ORUFI06G28330, ORUFI06G28360, ORUFI06G28380, ORUFI06G28390, ORUFI06G28440, ORUFI06G28480, ORUFI06G28520, ORUFI06G28630, ORUFI06G28640, ORUFI06G28660, ORUFI06G28690, ORUFI06G28710, ORUFI06G28720, ORUFI06G28730, ORUFI06G28760, ORUFI06G28770, ORUFI06G28790, ORUFI06G28860, ORUFI06G28910, ORUFI06G28920, ORUFI06G28930, ORUFI06G28940, ORUFI06G28960, ORUFI06G28980,
ORUFI06G28990, ORUFI06G29000, ORUFI06G29020, ORUFI06G29040, ORUFI06G29050, ORUFI06G29070, ORUFI06G29080, ORUFI06G29090, ORUFI06G29100, ORUFI06G29120, ORUFI06G29130, ORUFI06G29160, ORUFI06G29170, ORUFI06G29190, ORUFI06G29200, ORUFI06G29220, ORUFI06G29230, ORUFI06G29260, ORUFI06G29270, ORUFI06G29280, ORUFI06G29300, ORUFI06G29330, ORUFI06G29350, ORUFI06G29370, ORUFI06G29380,
ORUFI06G29390, ORUFI06G29400, ORUFI06G29430, ORUFI06G29480, ORUFI06G29500, ORUFI06G29540, ORUFI06G29660, ORUFI06G29680, ORUFI06G29690, ORUFI06G29700, ORUFI06G29710, ORUFI06G29720, ORUFI06G29730, ORUFI06G29770, ORUFI06G29780, ORUFI06G29790, ORUFI06G29800, ORUFI06G29840, ORUFI06G29870, ORUFI06G29940, ORUFI06G29960, ORUFI06G29970, ORUFI06G30000, ORUFI06G30050, ORUFI06G30060,
ORUFI06G30080, ORUFI06G30090, ORUFI06G30150, ORUFI06G30160, ORUFI06G30170, ORUFI06G30180, ORUFI06G30190, ORUFI06G30210, ORUFI06G30230, ORUFI06G30250, ORUFI06G30270, ORUFI06G30290, ORUFI06G30300, ORUFI06G30310, ORUFI06G30330, ORUFI07G00030, ORUFI07G00040, ORUFI07G00060, ORUFI07G00110, ORUFI07G00120, ORUFI07G00130, ORUFI07G00140, ORUFI07G00150, ORUFI07G00180, ORUFI07G00200,
ORUFI07G00230, ORUFI07G00260, ORUFI07G00280, ORUFI07G00300, ORUFI07G00350, ORUFI07G00360, ORUFI07G00420, ORUFI07G00430, ORUFI07G00440, ORUFI07G00450, ORUFI07G00470, ORUFI07G00510, ORUFI07G00530, ORUFI07G00560, ORUFI07G00570, ORUFI07G00600, ORUFI07G00630, ORUFI07G00650, ORUFI07G00670, ORUFI07G00690, ORUFI07G00710, ORUFI07G00750, ORUFI07G00770, ORUFI07G00800, ORUFI07G00840,
ORUFI07G00870, ORUFI07G00880, ORUFI07G00920, ORUFI07G00930, ORUFI07G00940, ORUFI07G00950, ORUFI07G00990, ORUFI07G01010, ORUFI07G01050, ORUFI07G01060, ORUFI07G01100, ORUFI07G01240, ORUFI07G01250, ORUFI07G01360, ORUFI07G01370, ORUFI07G01380, ORUFI07G01400, ORUFI07G01410, ORUFI07G01440, ORUFI07G01450, ORUFI07G01470, ORUFI07G01480, ORUFI07G01490, ORUFI07G01500, ORUFI07G01510,
ORUFI07G01540, ORUFI07G01550, ORUFI07G01560, ORUFI07G01570, ORUFI07G01580, ORUFI07G01600, ORUFI07G01610, ORUFI07G01620, ORUFI07G01640, ORUFI07G01650, ORUFI07G01660, ORUFI07G01670, ORUFI07G01680, ORUFI07G01750, ORUFI07G01760, ORUFI07G01780, ORUFI07G01790, ORUFI07G01990, ORUFI07G02020, ORUFI07G02030, ORUFI07G02050, ORUFI07G02060, ORUFI07G02070, ORUFI07G02080, ORUFI07G02090,
ORUFI07G02100, ORUFI07G02130, ORUFI07G02170, ORUFI07G02190, ORUFI07G02200, ORUFI07G02210, ORUFI07G02240, ORUFI07G02270, ORUFI07G02280, ORUFI07G02330, ORUFI07G02340, ORUFI07G02350, ORUFI07G02360, ORUFI07G02400, ORUFI07G02410, ORUFI07G02420, ORUFI07G02440, ORUFI07G02500, ORUFI07G02510, ORUFI07G02520, ORUFI07G02550, ORUFI07G02580, ORUFI07G02590, ORUFI07G02610, ORUFI07G02620,
ORUFI07G02630, ORUFI07G02640, ORUFI07G02660, ORUFI07G02680, ORUFI07G02700, ORUFI07G02780, ORUFI07G02830, ORUFI07G02840, ORUFI07G02860, ORUFI07G02870, ORUFI07G02880, ORUFI07G02910, ORUFI07G02920, ORUFI07G02940, ORUFI07G02980, ORUFI07G03010, ORUFI07G03020, ORUFI07G03040, ORUFI07G03050, ORUFI07G03070, ORUFI07G03080, ORUFI07G03100, ORUFI07G03110, ORUFI07G03120, ORUFI07G03130,
ORUFI07G03160, ORUFI07G03170, ORUFI07G03180, ORUFI07G03190, ORUFI07G03200, ORUFI07G03210, ORUFI07G03220, ORUFI07G03230, ORUFI07G03290, ORUFI07G03300, ORUFI07G03320, ORUFI07G03330, ORUFI07G03360, ORUFI07G03380, ORUFI07G03410, ORUFI07G03420, ORUFI07G03440, ORUFI07G03460, ORUFI07G03480, ORUFI07G03510, ORUFI07G03520, ORUFI07G03530, ORUFI07G03580, ORUFI07G03600, ORUFI07G03610,
ORUFI07G03620, ORUFI07G03640, ORUFI07G03650, ORUFI07G03670, ORUFI07G03690, ORUFI07G03700, ORUFI07G03760, ORUFI07G03780, ORUFI07G03790, ORUFI07G03840, ORUFI07G03850, ORUFI07G03860, ORUFI07G03900, ORUFI07G03910, ORUFI07G03920, ORUFI07G03930, ORUFI07G03960, ORUFI07G03990, ORUFI07G04020, ORUFI07G04060, ORUFI07G04110, ORUFI07G04120, ORUFI07G04170, ORUFI07G04200, ORUFI07G04210,
ORUFI07G04230, ORUFI07G04270, ORUFI07G04280, ORUFI07G04290, ORUFI07G04300, ORUFI07G04310, ORUFI07G04350, ORUFI07G04360, ORUFI07G04380, ORUFI07G04390, ORUFI07G04420, ORUFI07G04430, ORUFI07G04470, ORUFI07G04490, ORUFI07G04500, ORUFI07G04510, ORUFI07G04520, ORUFI07G04550, ORUFI07G04560, ORUFI07G04570, ORUFI07G04650, ORUFI07G04680, ORUFI07G04690, ORUFI07G04700, ORUFI07G04710,
ORUFI07G04770, ORUFI07G04780, ORUFI07G04790, ORUFI07G04800, ORUFI07G04810, ORUFI07G04830, ORUFI07G04850, ORUFI07G04930, ORUFI07G04940, ORUFI07G04960, ORUFI07G04970, ORUFI07G04980, ORUFI07G05030, ORUFI07G05040, ORUFI07G05050, ORUFI07G05080, ORUFI07G05090, ORUFI07G05110, ORUFI07G05120, ORUFI07G05150, ORUFI07G05160, ORUFI07G05190, ORUFI07G05200, ORUFI07G05210, ORUFI07G05220

Regulon: ORUFI04G22240 targets
